Pyridoxine 5'-phosphate biosynthesis in Xanthomonas theicola

Class: Cofactor biosynthesis. Proteins placed by automatic annotation (unreviewed entries).

Sub-pathway: pyridoxine 5'-phosphate from D-erythrose 4-phosphate
Step 3 of 5: phosphoserine transaminase (EC 2.6.1.52). Genes: serC (XthCFBP4691_02790, A0A2S6ZKG0)
  O-phospho-L-serine + 2-oxoglutarate = 3-phosphooxypyruvate + L-glutamate [RHEA:14329]
  4-(phosphooxy)-L-threonine + 2-oxoglutarate = (R)-3-hydroxy-2-oxo-4-phosphooxybutanoate + L-glutamate [RHEA:16573]
Step 4 of 5: 4-hydroxythreonine-4-phosphate dehydrogenase (EC 1.1.1.262). Genes: pdxA (XthCFBP4691_10715, A0A2S6ZEX0)
  4-(phosphooxy)-L-threonine + NAD(+) = 3-amino-2-oxopropyl phosphate + CO2 + NADH [RHEA:32275]
Step 5 of 5: pyridoxine 5'-phosphate synthase (EC 2.6.99.2). Genes: pdxJ (XthCFBP4691_02960, A0A2S6ZK57)
  3-amino-2-oxopropyl phosphate + 1-deoxy-D-xylulose 5-phosphate = pyridoxine 5'-phosphate + phosphate + 2 H2O + H(+) [RHEA:15265]
